Organism: Schrenkiella parvula
Source: MapMan bin assignment (PLAZA 5.0)

Genes assigned to this bin (3):
- Sp2g16020
- Sp4g01020
- Sp7g36340

MapMan bin: Amino acid metabolism > biosynthesis > shikimate family > shikimate pathway > shikimate kinase
Identifier: 4.1.5.1.4
Parent bin: Amino acid metabolism > biosynthesis > shikimate family > shikimate pathway
